Bacterial chemotaxis - Caldicellulosiruptor acetigenus 6A
KEGG pathway clc02030
Organism: Caldicellulosiruptor acetigenus 6A (Prokaryotes > Bacteria > other Bacillota > Caldicellulosiruptor)
The steps and any description are KEGG's general ones. This genome's genes are matched to them by orthology.
Class: Cellular Processes > Cell motility

## Interactions and regulation (reference wiring, genes placed by orthology)
- Calla_1931 [cheA]/Calla_1434 [cheA] activates Calla_1941 [cheY]/Calla_2180 [cheY]/Calla_1435 [cheY] and Calla_2086 [cheB]/Calla_1311 [cheB] by phosphorylation.
- Calla_2086 [cheB]/Calla_1311 [cheB] activates and inhibits Calla_0019 [mcp]/Calla_2141 [mcp] by demethylation.
- Calla_0019 [mcp]/Calla_2141 [mcp] activates the complex of Calla_1930 [cheW]/Calla_1433 [cheW]/Calla_1874 [cheW] + Calla_1931 [cheA]/Calla_1434 [cheA].
- Calla_1941 [cheY]/Calla_2180 [cheY]/Calla_1435 [cheY] acts indirectly on the complex of Calla_1942 [fliN] + Calla_1943 [fliM] + Calla_1954 [fliG].
- Calla_1941 [cheY]/Calla_2180 [cheY]/Calla_1435 [cheY] dissociates from Calla_1929 [cheC].
- Calla_1929 [cheC] binds Calla_1928 [cheD].
- Calla_1928 [cheD] activates Calla_0019 [mcp]/Calla_2141 [mcp].
- The complex of Calla_1942 [fliN] + Calla_1943 [fliM] + Calla_1954 [fliG] acts indirectly on the complex of Calla_0490 [motA] + Calla_0491 [motB].
- Calla_1280 [cheR] activates and inhibits Calla_0019 [mcp]/Calla_2141 [mcp] by methylation.
- Calla_1916 [cheX] inhibits Calla_1941 [cheY]/Calla_2180 [cheY]/Calla_1435 [cheY] by dephosphorylation.
- Calla_1942 [fliN] inhibits Calla_1941 [cheY]/Calla_2180 [cheY]/Calla_1435 [cheY] by dephosphorylation.

## Genes
- Calla_0019: methyl-accepting chemotaxis sensory transducer [K03406]
- Calla_2141: methyl-accepting chemotaxis sensory transducer [K03406]
- Calla_1931: CheA signal transduction histidine kinase [K03407; EC 2.7.13.3]
- Calla_1434: CheA signal transduction histidine kinase [K03407; EC 2.7.13.3]
- Calla_1930: CheW protein [K03408]
- Calla_1433: CheW protein [K03408]
- Calla_1874: CheW protein [K03408]
- Calla_1941: response regulator receiver protein [K03413]
- Calla_2180: response regulator receiver protein [K03413]
- Calla_1435: response regulator receiver protein [K03413]
- Calla_1929: CheC, inhibitor of MCP methylation [K03410]
- Calla_1916: CheC domain protein [K03409]
- Calla_2086: response regulator receiver modulated CheB methylesterase [K03412; EC 3.1.1.61, 3.5.1.44]
- Calla_1311: response regulator receiver modulated CheB methylesterase [K03412; EC 3.1.1.61, 3.5.1.44]
- Calla_1928: CheD, stimulates methylation of MCP proteins [K03411; EC 3.5.1.44]
- Calla_1280: MCP methyltransferase, CheR-type [K00575; EC 2.1.1.80]
- Calla_1954: flagellar motor switch protein FliG [K02410]
- Calla_1943: flagellar motor switch protein FliM [K02416]
- Calla_1942: CheC, inhibitor of MCP methylation / FliN fusion protein [K02417]
- Calla_0490: MotA/TolQ/ExbB proton channel [K02556]
- Calla_0491: OmpA/MotB domain protein [K02557]
